# Phosphonate and phosphinate metabolism - Nomia melanderi (Alkali bee)
KEGG pathway nmea00440
Organism: Nomia melanderi (Alkali bee) (Eukaryotes > Animals > Insects > Hymenoptera)
The steps and any description are KEGG's general ones. This genome's genes are matched to them by orthology.
Class: Metabolism > Metabolism of other amino acids

## Reactions
- 2-Aminoethylphosphonate => CMP-2-aminoethylphosphonate. CTP + 2-Aminoethylphosphonate <=> Diphosphate + CMP-2-aminoethylphosphonate (R04247, EC 2.7.7.14). Catalysed by ethanolamine-phosphate cytidylyltransferase: Pect (116428977).
- CMP-2-aminoethylphosphonate => Diacylglyceryl-2-aminoethylphosphonate. CMP-2-aminoethylphosphonate + 1,2-Diacyl-sn-glycerol <=> CMP + Diacylglyceryl-2-aminoethylphosphonate (R04920, EC 2.7.8.1). Catalysed by ethanolaminephosphotransferase: 116426039; choline/ethanolamine phosphotransferase: bbc (116424032).
- N-Trimethyl-2-aminoethylphosphonate => CMP-N-trimethyl-2-aminoethylphosphonate. CTP + N-Trimethyl-2-aminoethylphosphonate <=> Diphosphate + CMP-N-trimethyl-2-aminoethylphosphonate (R02590, EC 2.7.7.15). Catalysed by choline-phosphate cytidylyltransferase: 116426425.
- CMP-N-trimethyl-2-aminoethylphosphonate => Diacylglyceryl-N-trimethyl-2-aminoethylphosphonate. CMP-N-trimethyl-2-aminoethylphosphonate + 1,2-Diacyl-sn-glycerol <=> CMP + Diacylglyceryl-N-trimethyl-2-aminoethylphosphonate (R04922, EC 2.7.8.2). Catalysed by choline/ethanolamine phosphotransferase: bbc.
